Glycosylphosphatidylinositol-anchor biosynthesis in Calocera cornea HHB12733

Class: Glycolipid biosynthesis. Proteins placed by automatic annotation (unreviewed entries).

Other members. Genes: CALCODRAFT_443450 (A0A165CPP5), CALCODRAFT_475404 (A0A165DIA6), CALCODRAFT_519031 (A0A165EJC3), CALCODRAFT_519038 (A0A165EJJ9), CALCODRAFT_334910 (A0A165F061), CALCODRAFT_509548 (A0A165F669), CALCODRAFT_314672 (A0A165FBW8), CALCODRAFT_517730 (A0A165FN94), CALCODRAFT_495781 (A0A165G8L7), CALCODRAFT_72762 (A0A165ITG8), CALCODRAFT_491370 (A0A165J279), CALCODRAFT_522367 (A0A165K0P4)
